UMP biosynthesis via salvage pathway in Luteimonas aestuarii

Class: Pyrimidine metabolism. Proteins placed by automatic annotation (unreviewed entries).

Sub-pathway: UMP from uracil
Step 1 of 1: uracil phosphoribosyltransferase (EC 2.4.2.9). Genes: upp (E2F46_06055, A0A4R5TY73)
  UMP + diphosphate = 5-phospho-alpha-D-ribose 1-diphosphate + uracil [RHEA:13017]
